Pathway: Methane metabolism - Neptunomonas concharum
KEGG pathway ncu00680
Organism: Neptunomonas concharum (Prokaryotes > Bacteria > other Gammaproteobacteria > Neptunomonas)
The steps and any description are KEGG's general ones. This genome's genes are matched to them by orthology.
Class: Metabolism > Energy metabolism

Methane is metabolized principally by methanotrophs and methanogens in the global carbon cycle. Methanotrophs consume methane as the only source of carbon, while methanogens produce methane as a metabolic byproduct. Methylotrophs, which are microorganisms that can obtain energy for growth by oxidizing one-carbon compounds, such as methanol and methane, are situated between methanotrophs and methanogens. Methanogens can obtain energy for growth by converting a limited number of substrates to methane under anaerobic conditions. Three types of methanogenic pathways are known: CO2 to methane, methanol to methane, and acetate to methane. Methanogens use 2-mercaptoethanesulfonate (CoM; coenzyme M) as the terminal methyl carrier in methanogenesis and have four enzymes for CoM biosynthesis. Coenzyme B-Coenzyme M heterodisulfide reductase (Hdr), requiring for the final reaction steps of methanogenic pathway, is divided into two types: cytoplasmic HdrABC in most methanogens and membrane-bound HdrED in Methanosarcina species. In methanotrophs and methyltrophs methane is oxidized to form formaldehyde, which is at the diverging point for further oxidation to CO2 for energy source and assimilation for biosynthesis. There are three pathways that convert formaldehyde to C2 or C3 compounds: serine pathway, ribulose monophosphate pathway, and xylulose monophosphate pathway. The first two pathways are found in prokaryotes and the third is found in yeast. As a special case of methylotrophs, various amines can be used as carbon sources in trimethylamine metabolism.

Serine biosynthesis, glycerate-3P => serine (module M00020, complete in this genome):
Step 1: 3-Phospho-D-glycerate => 3-Phosphonooxypyruvate. 3-Phospho-D-glycerate + NAD+ <=> 3-Phosphonooxypyruvate + NADH + H+ (R01513, EC 1.1.1.95). Catalysed by D-3-phosphoglycerate dehydrogenase / 2-oxoglutarate reductase: serA (F0U83_01630).
Step 2: 3-Phosphonooxypyruvate => O-Phospho-L-serine. O-Phospho-L-serine + 2-Oxoglutarate <=> 3-Phosphonooxypyruvate + L-Glutamate (R04173, EC 2.6.1.52). Catalysed by phosphoserine aminotransferase: serC (F0U83_04170).
Step 3: O-Phospho-L-serine => L-Serine. O-Phospho-L-serine + H2O <=> L-Serine + Orthophosphate (R00582, EC 3.1.3.3). Catalysed by phosphoserine phosphatase: serB (F0U83_14575); phosphoserine / homoserine phosphotransferase: thrH (F0U83_09345).

Formaldehyde assimilation, serine pathway (module M00346, partly present):
Step 1: Glycine => L-Serine. 5,10-Methylenetetrahydrofolate + Glycine + H2O <=> Tetrahydrofolate + L-Serine (R00945, EC 2.1.2.1). Catalysed by glycine hydroxymethyltransferase: F0U83_01870, F0U83_11805.
Step 2: L-Serine => Hydroxypyruvate. L-Serine + Glyoxylate <=> Hydroxypyruvate + Glycine (R00588, EC 2.6.1.45). Catalysed by alanine-glyoxylate transaminase / serine-glyoxylate transaminase / serine-pyruvate transaminase: F0U83_10060.
Step 3: Hydroxypyruvate => D-Glycerate. D-Glycerate + NAD+ <=> Hydroxypyruvate + NADH + H+ (R01388, EC 1.1.1.29). Catalysed by glycerate dehydrogenase: F0U83_07135.
Step 4: D-Glycerate => 2-Phospho-D-glycerate. Reaction R08572. No gene is listed for this step.
Step 5: 2-Phospho-D-glycerate <=> Phosphoenolpyruvate. 2-Phospho-D-glycerate <=> Phosphoenolpyruvate + H2O (R00658, EC 4.2.1.11). Catalysed by enolase 1/2/3: F0U83_02850.
Step 6: Phosphoenolpyruvate => Oxaloacetate. Orthophosphate + Oxaloacetate <=> H2O + Phosphoenolpyruvate + CO2 (R00345, EC 4.1.1.31). Catalysed by phosphoenolpyruvate carboxylase: F0U83_13345.
Step 7: Oxaloacetate => (S)-Malate. (S)-Malate + NAD+ <=> Oxaloacetate + NADH + H+ (R00342, EC 1.1.1.37). Catalysed by malate dehydrogenase: F0U83_10110.
Step 8: (S)-Malate => L-Malyl-CoA. Reaction R01256. No gene is listed for this step.
Step 9: L-Malyl-CoA => Glyoxylate. Reaction R00473. No gene is listed for this step.
Step 10: Glyoxylate => Glycine. Reaction R00588 (F0U83_10060), as in step 2 of module M00346.

Formaldehyde assimilation, xylulose monophosphate pathway (module M00344, partly present):
Step 1: Formaldehyde => Glycerone. Reaction R01440. No gene is listed for this step.
Step 2: Glycerone => Glycerone phosphate. Reaction R01011. No gene is listed for this step.
Step 3: Glycerone phosphate <=> D-Fructose 1,6-bisphosphate. D-Fructose 1,6-bisphosphate <=> Glycerone phosphate + D-Glyceraldehyde 3-phosphate (R01068, EC 4.1.2.13). Catalysed by fructose-bisphosphate aldolase, class II: F0U83_01525.
Step 4: D-Fructose 1,6-bisphosphate => D-Fructose 6-phosphate. D-Fructose 1,6-bisphosphate + H2O <=> D-Fructose 6-phosphate + Orthophosphate (R00762, EC 3.1.3.11). Catalysed by fructose-1,6-bisphosphatase I: F0U83_13030.

Further reactions:
Acetate <=> Acetyl phosphate. ATP + Acetate <=> ADP + Acetyl phosphate (R00315, EC 2.7.2.1). Catalysed by acetate kinase: F0U83_13290.
Acetyl phosphate <=> Acetyl-CoA. Acetyl-CoA + Orthophosphate <=> CoA + Acetyl phosphate (R00230, EC 2.3.1.8). Catalysed by phosphate acetyltransferase: F0U83_13285.
Acetate <=> Acetyl-CoA. ATP + Acetate + CoA <=> AMP + Diphosphate + Acetyl-CoA (R00235, EC 6.2.1.1). Catalysed by acetyl-CoA synthetase: acs (F0U83_03210), F0U83_08615, F0U83_14635.
(2R)-3-Sulfolactate => 3-Sulfopyruvate. (2R)-3-Sulfolactate + NAD+ <=> 3-Sulfopyruvate + NADH + H+ (R07136, EC 1.1.1.37). Catalysed by malate dehydrogenase: F0U83_10110.
D-Fructose 6-phosphate => D-Fructose 1,6-bisphosphate. ATP + D-Fructose 6-phosphate <=> ADP + D-Fructose 1,6-bisphosphate (R00756, EC 2.7.1.11). Catalysed by 6-phosphofructokinase 1: pfkA (F0U83_14735).
L-Serine => 5,10-Methylenetetrahydromethanopterin. L-Serine + 5,6,7,8-Tetrahydromethanopterin <=> 5,10-Methylenetetrahydromethanopterin + Glycine + H2O (R09099, EC 2.1.2.1). Catalysed by glycine hydroxymethyltransferase: F0U83_01870, F0U83_11805.
2-Phospho-D-glycerate <=> 3-Phospho-D-glycerate (R01518, EC 5.4.2.12). Catalysed by 2,3-bisphosphoglycerate-independent phosphoglycerate mutase: F0U83_14870.
Formate => CO2. Formate + NAD+ <=> H+ + CO2 + NADH (R00519, EC 1.17.1.9). Catalysed by formate dehydrogenase major subunit: F0U83_15020; formate dehydrogenase iron-sulfur subunit: F0U83_15025; formate dehydrogenase subunit gamma: F0U83_15030.
Pyruvate => Phosphoenolpyruvate. ATP + Pyruvate + H2O <=> AMP + Phosphoenolpyruvate + Orthophosphate (R00199, EC 2.7.9.2). Catalysed by pyruvate, water dikinase: ppsA (F0U83_07355).
Methylamine => Formaldehyde. Methylamine + H2O + 2 Amicyanin <=> Formaldehyde + Ammonia + 2 Reduced amicyanin + 2 H+ (R00606, EC 1.4.9.1). Catalysed by quinohemoprotein amine dehydrogenase: peaA (F0U83_05970), peaA (F0U83_06020).
S-(Hydroxymethyl)glutathione => S-Formylglutathione. S-(Hydroxymethyl)glutathione + NAD+ <=> S-Formylglutathione + NADH + H+ (R06983, EC 1.1.1.284). Catalysed by S-(hydroxymethyl)glutathione dehydrogenase / alcohol dehydrogenase: F0U83_14335.
S-Formylglutathione => Formate. S-Formylglutathione + H2O <=> Formate + Glutathione (R00527, EC 3.1.2.12). Catalysed by S-formylglutathione hydrolase: fghA (F0U83_14340).

Modules complete in this genome:
Serine biosynthesis, glycerate-3P => serine (M00020)
